Carbohydrate-active enzymes of one genome, by CAZy family (locus or protein name [GenBank protein]).
Glycoside Hydrolases (GH) in 77 proteins; GlycosylTransferases (GT) in 53 proteins; Polysaccharide Lyases (PL) in 5 proteins; Carbohydrate Esterases (CE) in 8 proteins; Auxiliary Activitys (AA) in 5 proteins; Carbohydrate-Binding Modules (CBM) in 48 proteins

GH1
  I3J07_04625 [QPL80331.1]
GH3
  I3J07_19040 [QPL82877.1]
  I3J07_08415 [QPL81007.1]
GH4
  I3J07_26925 [QPL84265.1]
  I3J07_19455 [QPL82950.1]
GH6
  I3J07_18670 [QPL82819.1]
GH13
  I3J07_04600 (TreY) [QPL80327.1]
  I3J07_07225 [QPL80792.1]
  I3J07_07230 (TreS) [QPL80793.1]
  I3J07_21230 [QPL83257.1]
  I3J07_21250 [QPL83261.1]
GH13+CBM41+CBM41+CBM48+GH13
  I3J07_21255 (PulA) [QPL83262.1]
GH15
  I3J07_23395 [QPL84887.1]
  I3J07_23120 [QPL83592.1]
GH16+CBM13
  I3J07_28825 [QPL85532.1]
GH18
  I3J07_26530 [QPL84197.1]
  I3J07_09060 [QPL81114.1]
GH18+CBM13+CBM5
  I3J07_28925 [QPL85122.1]
GH18+CBM5
  I3J07_27765 [QPL84415.1]
  I3J07_18750 [QPL84795.1]
GH20
  I3J07_18320 [QPL82760.1]
  I3J07_09985 [QPL81280.1]
GH23
  I3J07_12975 [QPL84704.1]
GH25
  I3J07_29850 [QPL85291.1]
  I3J07_08210 [QPL80969.1]
GH26
  I3J07_16500 [QPL82439.1]
  I3J07_16495 [QPL84754.1]
GH27+CBM51
  I3J07_03190 [QPL80076.1]
  I3J07_26735 [QPL84232.1]
GH27+CBM51+CBM51
  I3J07_14800 [QPL82134.1]
GH28
  I3J07_03180 [QPL80074.1]
  I3J07_03170 [QPL80072.1]
GH29
  I3J07_29220 [QPL85175.1]
GH29+CBM32
  I3J07_03165 [QPL80071.1]
GH31
  I3J07_25135 [QPL83948.1]
GH35
  I3J07_22370 [QPL83460.1]
GH36
  I3J07_02805 [QPL80006.1]
GH38
  I3J07_26920 [QPL84264.1]
GH46
  I3J07_04030 (fragment) [QPL84552.1]
GH75
  I3J07_03855 [QPL80197.1]
GH77
  I3J07_19500 (MalQ) [QPL82959.1]
GH89+CBM108
  I3J07_21265 [QPL84845.1]
GH95
  I3J07_04380 [QPL80287.1]
  I3J07_03725 [QPL84546.1]
GH97
  I3J07_06710 [QPL80696.1]
GH101
  I3J07_22365 [QPL83459.1]
GH109
  I3J07_25790 [QPL84066.1]
GH113
  I3J07_26585 [QPL84208.1]
GH171
  I3J07_23725 [QPL83694.1]
GH178
  I3J07_20765 [QPL83181.1]
GH184
  I3J07_16160 [QPL82377.1]
GHnc
  I3J07_01095 [QPL79712.1]
  I3J07_08690 [QPL81050.1]
  I3J07_23245 [QPL83615.1]
  I3J07_20705 [QPL84830.1]
  I3J07_07080 [QPL80764.1]
  I3J07_09220 [QPL81145.1]
  I3J07_11335 [QPL81516.1]
  I3J07_09435 [QPL81184.1]
  I3J07_29240 [QPL85179.1]
GHnc+CBM50
  I3J07_01935 [QPL79861.1]
  I3J07_17570 [QPL82625.1]
  I3J07_23495 [QPL83657.1]
  I3J07_17575 [QPL82626.1]
GT1
  I3J07_04560 (MgT) [QPL80320.1]
  I3J07_27110 [QPL84297.1]
  I3J07_29060 [QPL85146.1]
GT2
  I3J07_00845 [QPL79673.1]
  I3J07_01195 [QPL79730.1]
  I3J07_26835 [QPL84250.1]
  I3J07_12090 [QPL81653.1]
  I3J07_00835 [QPL84492.1]
  I3J07_26415 [QPL84176.1]
  I3J07_18020 [QPL82710.1]
  I3J07_00275 [QPL84479.1]
  I3J07_17960 [QPL82699.1]
  I3J07_15570 [QPL82273.1]
  I3J07_26595 [QPL84210.1]
  I3J07_18680 [QPL82821.1]
  I3J07_16505 [QPL82440.1]
  I3J07_29905 [QPL85301.1]
  I3J07_24985 [QPL83921.1]
  I3J07_09930 [QPL81269.1]
GT4
  I3J07_02355 [QPL79932.1]
  I3J07_01920 (GlgA) [QPL79859.1]
  I3J07_00310 [QPL84480.1]
  I3J07_12715 (MshA) [QPL81769.1]
  I3J07_07530 [QPL80845.1]
  I3J07_21710 [QPL83342.1]
  I3J07_19780 [QPL83009.1]
  I3J07_09475 [QPL81191.1]
  I3J07_23945 [QPL83734.1]
  I3J07_19760 [QPL83005.1]
  I3J07_24540 [QPL83837.1]
  I3J07_04195 [QPL84556.1]
  I3J07_20755 [QPL83179.1]
  I3J07_23385 [QPL83638.1]
  I3J07_23500 [QPL83658.1]
  I3J07_00345 [QPL84481.1]
GT20
  I3J07_12520 [QPL81734.1]
GT28
  I3J07_21965 (MurG) [QPL83388.1]
GT35
  I3J07_07220 (GlgP) [QPL80791.1]
GT39
  I3J07_17305 [QPL82577.1]
GT51
  I3J07_01065 [QPL79706.1]
  I3J07_09170 [QPL81136.1]
  I3J07_14325 [QPL84718.1]
  I3J07_18580 [QPL84790.1]
  I3J07_15870 [QPL82325.1]
GT81
  I3J07_12530 [QPL81736.1]
GT119
  I3J07_21960 (FtsW) [QPL83387.1]
  I3J07_19735 (RodA) [QPL83000.1]
  I3J07_14025 [QPL82001.1]
  I3J07_08125 [QPL80953.1]
GT121
  I3J07_09465 [QPL81189.1]
GTnc
  I3J07_11945 [QPL84690.1]
  I3J07_15345 [QPL82233.1]
  I3J07_09750 [QPL81240.1]
PL8
  I3J07_06575 [QPL80675.1]
PL12
  I3J07_00320 [QPL79588.1]
PL31
  I3J07_00805 [QPL79666.1]
PL38
  I3J07_24875 [QPL83899.1]
PLnc
  I3J07_12705 [QPL81768.1]
CE4
  I3J07_01810 [QPL79839.1]
  I3J07_01640 [QPL79808.1]
  I3J07_11935 [QPL81626.1]
CE7
  I3J07_00675 [QPL79644.1]
CE9
  I3J07_12490 (NagA) [QPL81728.1]
CE14
  I3J07_08940 (MshB) [QPL81091.1]
  I3J07_09560 (McA) [QPL81207.1]
CEnc
  I3J07_30030 [QPL85326.1]
AA10
  I3J07_01355 [QPL79759.1]
  I3J07_23615 [QPL83676.1]
  I3J07_29720 [QPL85265.1]
  I3J07_11700 [QPL81585.1]
  I3J07_18700 [QPL82824.1]
CBM2+GH18
  I3J07_07510 [QPL84610.1]
CBM3+GHnc
  I3J07_28420 [QPL85036.1]
CBM6
  I3J07_02720 [QPL79990.1]
  I3J07_03410 [QPL84542.1]
CBM12
  I3J07_01315 [QPL79751.1]
CBM12+GH19
  I3J07_11285 [QPL81508.1]
  I3J07_11290 [QPL81509.1]
CBM13
  I3J07_03530 [QPL80136.1]
  I3J07_03205 [QPL80078.1]
  I3J07_00815 [QPL79668.1]
  I3J07_30670 [QPL85442.1]
  I3J07_28810 [QPL85103.1]
  I3J07_26315 [QPL84158.1]
  I3J07_09145 [QPL81131.1]
  I3J07_07180 [QPL80783.1]
  I3J07_19045 [QPL82878.1]
  I3J07_29795 [QPL85280.1]
CBM16+GH18
  I3J07_09330 [QPL81164.1]
  I3J07_06065 [QPL80587.1]
CBM35
  I3J07_12475 [QPL81725.1]
CBM35+CBM35
  I3J07_15900 [QPL84747.1]
CBM35+GH105
  I3J07_03495 [QPL80130.1]
CBM35+GH28
  I3J07_03485 [QPL80128.1]
CBM35+GH5
  I3J07_00665 [QPL79642.1]
CBM48+GH13
  I3J07_04630 (TreZ) [QPL80332.1]
  I3J07_04595 (GlgX) [QPL80326.1]
  I3J07_07240 (GlgB) [QPL84606.1]
CBM50
  I3J07_02800 [QPL80005.1]
  I3J07_27915 [QPL84443.1]
CBM57
  I3J07_27585 [QPL84383.1]
CBMnc
  I3J07_15625 [QPL82284.1]
CBMnc+GH92
  I3J07_04825 [QPL84572.1]

Name of this entry: Streptomyces clavuligerus F1D10.